Cofactor and Prosthetic Group Biosynthesis in Sphingobium czechense LL01
Subsystem of EMBL GEMs Sphingobium czechense LL01, a genome-scale metabolic model of Sphingobium czechense LL01. It holds 127 reactions and 96 genes.
The model file names no subsystems; reactions are grouped by the subsystem or pathway that their identifiers have in BiGG, VMH, KEGG or MetaCyc, so a group may be only a fragment of its pathway.

- Chorismate + L-Glutamine => 4-amino-4-deoxychorismate + L-Glutamate in the cytosol. 4-amino-4-deoxychorismate synthase (EC 2.6.1.85), encoded by WP_066600186.1.
- 4-amino-4-deoxychorismate => 4-Aminobenzoate + H+ + Pyruvate in the cytosol. 4-aminobenzoate synthase (EC 4.1.3.38), encoded by WP_066600186.1 or WP_066601083.1.
- 4-Aminobenzoate + 6-hydroxymethyl-dihydropterin pyrophosphate => Dihydropteroate + Diphosphate in the cytosol. Dihydropteroate synthase (EC 2.5.1.15), encoded by WP_066605623.1.
- ATP + Dihydropteroate + L-Glutamate => ADP + 7,8-Dihydrofolate + H+ + Phosphate in the cytosol. Dihydrofolate synthase (EC 6.3.2.17), encoded by WP_066602912.1.
- 7,8-Dihydrofolate + H+ + NADPH <=> NADP+ + 5,6,7,8-Tetrahydrofolate in the cytosol. Dihydrofolate reductase (EC 1.5.1.3), encoded by WP_066600985.1 or WP_082678975.1.
- Glyceraldehyde 3-phosphate + H+ + Pyruvate => CO2 + 1-deoxy-D-xylulose 5-phosphate in the cytosol. 1-deoxy-D-xylulose 5-phosphate synthase (EC 2.2.1.7), no gene assigned.
- 1-deoxy-D-xylulose 5-phosphate + H+ + NADPH => 2-C-methyl-D-erythritol 4-phosphate + NADP+ in the cytosol. 1-deoxy-D-xylulose reductoisomerase (EC 1.1.1.267), encoded by WP_066603807.1.
- 2-C-methyl-D-erythritol 4-phosphate + CTP + H+ => 4-(cytidine 5'-diphospho)-2-C-methyl-D-erythritol + Diphosphate in the cytosol. 2-C-methyl-D-erythritol 4-phosphate cytidylyltransferase (EC 2.7.7.60), encoded by WP_066602123.1.
- 4-(cytidine 5'-diphospho)-2-C-methyl-D-erythritol + ATP => 2-phospho-4-(cytidine 5'-diphospho)-2-C-methyl-D-erythritol + ADP + H+ in the cytosol. 4-(cytidine 5'-diphospho)-2-C-methyl-D-erythritol kinase (EC 2.7.1.148), encoded by WP_066601554.1.
- 2-phospho-4-(cytidine 5'-diphospho)-2-C-methyl-D-erythritol => 2-C-methyl-D-erythritol 2,4-cyclodiphosphate + CMP in the cytosol. 2-C-methyl-D-erythritol 2,4-cyclodiphosphate synthase (EC 4.6.1.12), encoded by WP_066602123.1.
- 2-C-methyl-D-erythritol 2,4-cyclodiphosphate + NADH => 1-hydroxy-2-methyl-2-(E)-butenyl 4-diphosphate + H2O + NAD+ in the cytosol. 2C-methyl-D-erythritol 2,4 cyclodiphosphate dehydratase, encoded by WP_066607193.1.
- H+ + 1-hydroxy-2-methyl-2-(E)-butenyl 4-diphosphate + NADH => Dimethylallyl diphosphate + H2O + NAD+ in the cytosol. 1-hydroxy-2-methyl-2-(E)-butenyl 4-diphosphate reductase (dmpp) (EC 1.17.1.2), encoded by WP_066602946.1 or WP_066604156.1.
- Dimethylallyl diphosphate + Isopentenyl diphosphate => Geranyl diphosphate + Diphosphate in the cytosol. Dimethylallyltranstransferase (EC 2.5.1.1), encoded by WP_066603746.1 or WP_066605565.1.
- Geranyl diphosphate + Isopentenyl diphosphate => Farnesyl diphosphate + Diphosphate in the cytosol. Geranyltranstransferase (EC 2.5.1.10), encoded by WP_066599949.1 or WP_066603746.1 or WP_066605565.1.
- Farnesyl diphosphate + H2O + Protoheme => Heme O + Diphosphate in the cytosol. Heme O synthase (EC 2.5.1.-), encoded by WP_066599489.1.
- Farnesyl diphosphate + 5 Isopentenyl diphosphate => All-trans-Octaprenyl diphosphate + 5 Diphosphate in the cytosol. Octaprenyl pyrophosphate synthase (EC 2.5.1.90), encoded by WP_066605565.1.
- 1,4-Dihydroxy-2-naphthoate + All-trans-Octaprenyl diphosphate => 2-Demethylmenaquinone 8 + CO2 + H+ + Diphosphate in the cytosol. 1,4-dihydroxy-2-naphthoate octaprenyltransferase, no gene assigned.
- 2-Demethylmenaquinone 8 + S-Adenosyl-L-methionine => S-Adenosyl-L-homocysteine + H+ + Menaquinone 8 in the cytosol. S-adenosylmethione:2-demethylmenaquinone methyltransferase, encoded by WP_066600232.1.
- L-Aspartate + Menaquinone 8 => H+ + Iminoaspartate + Menaquinol 8 in the cytosol. L-aspartate oxidase, encoded by WP_066605739.1.
- Dihydroxyacetone phosphate + Iminoaspartate => 2 H2O + Phosphate + Quinolinate in the cytosol. Quinolinate synthase (EC 2.5.1.72), encoded by WP_066604598.1.
- 2 H+ + 5-Phospho-alpha-D-ribose 1-diphosphate + Quinolinate => CO2 + Nicotinate D-ribonucleotide + Diphosphate in the cytosol. Nicotinate-nucleotide diphosphorylase (carboxylating) (EC 2.4.2.19), encoded by WP_066604593.1.
- 1,4-Dihydroxy-2-naphthoate + H+ + All-trans-Octaprenyl diphosphate => 2-Demethylmenaquinol 8 + CO2 + Diphosphate in the cytosol. 1,4-dihydroxy-2-naphthoate octaprenyltransferase (EC 2.5.1.74), no gene assigned.
- 2-Demethylmenaquinol 8 + S-Adenosyl-L-methionine => S-Adenosyl-L-homocysteine + H+ + Menaquinol 8 in the cytosol. S-adenosylmethione:2-demthylmenaquinole methyltransferase (menaquinone 8) (EC 2.1.1.163), encoded by WP_066600232.1.
- Farnesyl diphosphate + 8 Isopentenyl diphosphate => 8 Diphosphate + Undecaprenyl diphosphate in the cytosol. Undecaprenyl diphosphate synthase (EC 2.5.1, 2.5.1.31, 2.5.1.), encoded by WP_066603812.1.
- H+ + 1-hydroxy-2-methyl-2-(E)-butenyl 4-diphosphate + NADH => H2O + Isopentenyl diphosphate + NAD+ in the cytosol. 1-hydroxy-2-methyl-2-(E)-butenyl 4-diphosphate reductase (ipdp) (EC 1.17.1.2), encoded by WP_066602946.1 or WP_066604156.1.
- 1-deoxy-D-xylulose 5-phosphate + NAD+ + O-Phospho-4-hydroxy-L-threonine => CO2 + H+ + 2 H2O + NADH + Pyridoxine 5'-phosphate + Phosphate in the cytosol. Pyridoxine 5'-phosphate synthase, no gene assigned.
- O2 + Pyridoxine 5'-phosphate => Hydrogen peroxide + Pyridoxal 5'-phosphate in the cytosol. Pyridoxine 5'-phosphate oxidase (EC 1.4.3.5), encoded by WP_066606153.1.
- D-Alanine + Pyridoxal 5'-phosphate => Pyridoxamine 5'-phosphate + Pyruvate in the cytosol. D-alanine transaminase, encoded by WP_066603023.1.
- H2O + Pyridoxamine 5'-phosphate => Phosphate + Pyridoxamine in the cytosol. Hypothetical enyme (EC 3.1.3.74), no gene assigned.
- H2O + O2 + Pyridoxamine 5'-phosphate => Hydrogen peroxide + Ammonium + Pyridoxal 5'-phosphate in the cytosol. Pyridoxamine 5'-phosphate oxidase (EC 1.4.3.5), encoded by WP_066606153.1.
- L-Alanine + Pyridoxal 5'-phosphate => Pyridoxamine 5'-phosphate + Pyruvate in the cytosol. Alanine transaminase, encoded by WP_066603023.1.
- H2O + Pyridoxal 5'-phosphate => Phosphate + Pyridoxal in the cytosol. Pyridoxal 5-phosphate phosphatase (EC 3.1.3.74), encoded by WP_024018496.1.
- ATP + Pyridoxal => ADP + H+ + Pyridoxal 5'-phosphate in the cytosol. Pyridoxal kinase (EC 2.7.1.35), no gene assigned.
- H2O + Pyridoxine 5'-phosphate => Phosphate + Pyridoxine in the cytosol. Pyridoxine 5-phosphate phosphatase (EC 3.1.3.74), encoded by WP_024018496.1.
- ATP + L-Cysteine + 1-deoxy-D-xylulose 5-phosphate + L-Tyrosine => 4-Methyl-5-(2-phosphoethyl)-thiazole + L-Alanine + AMP + CO2 + H+ + H2O + Diphosphate + 4-Hydroxy-benzyl alcohol in the cytosol. Thiazole phosphate synthesis, encoded by WP_066600922.1 or WP_066606824.1.
- 2-Methyl-4-amino-5-hydroxymethylpyrimidine diphosphate + 4-Methyl-5-(2-phosphoethyl)-thiazole + H+ => Diphosphate + Thiamin monophosphate in the cytosol. Thiamine-phosphate diphosphorylase (EC 2.5.1.3), encoded by WP_066600847.1.
- ATP + Thiamin monophosphate => ADP + Thiamine diphosphate in the cytosol. Thiamine-phosphate kinase (EC 2.7.4.16), encoded by WP_066606824.1.
- ATP + Dehydroglycine + 1-deoxy-D-xylulose 5-phosphate + H+ + IscS with bound sulfur + NADPH => 4-Methyl-5-(2-phosphoethyl)-thiazole + AMP + CO2 + 2 H2O + IscS sulfur acceptor protein + NADP+ + Diphosphate in the cytosol. Thiazole phosphate synthesis, no gene assigned.
- L-Cysteine + IscS sulfur acceptor protein => L-Alanine + IscS with bound sulfur in the cytosol. ISC Cysteine desulfuration, encoded by WP_066603004.1.
- IscS with bound sulfur + MoaD Protein with bound AMP + NADH => AMP + IscS sulfur acceptor protein + MoaD Protein with thiocarboxylate + NAD+ in the cytosol. MoaD sulfuration (nadh, assumed), encoded by WP_066600931.1 and WP_066603004.1.
- Cyclic pyranopterin monophosphate + Cu2+ + 2 MoaD Protein with thiocarboxylate => 5 H+ + 2 MoaD Protein with carboxylate + Molybdopterin in the cytosol. Molybdopterin synthase, encoded by WP_066600931.1 and WP_066600933.1.
- ATP + H+ + MoaD Protein with carboxylate => MoaD Protein with bound AMP + Diphosphate in the cytosol. Molybdopterin synthase sulfurylase, no gene assigned.
- ATP + H+ + Molybdopterin => Adenylated molybdopterin + Diphosphate in the cytosol. Molybdopterin adenylyltransferase (EC 2.7.7.75), encoded by WP_066601542.1.
- Molybdenum cofactor + Adenylated molybdopterin => AMP + Bis-molybdenum cofactor + Cu2+ in the cytosol. Bis-molybdenum cofactor synthase, encoded by WP_066602204.1.
- Bis-molybdenum cofactor + GTP + H+ => Bis-molybdopterin mono-guanine dinucleotide + Diphosphate in the cytosol. Bis-molybdopterin guanine dinucleotide synthase (single GDP), encoded by WP_066604642.1.
- Bis-molybdopterin mono-guanine dinucleotide + GTP + H+ => Bis-molybdopterin guanine dinucleotide + Diphosphate in the cytosol. Bis-molybdopterin guanine dinucleotide synthase, encoded by WP_066604642.1.
- 2 H+ + Molybdate + Adenylated molybdopterin => AMP + Cu2+ + H2O + Molybdenum cofactor in the cytosol. Molybdenum cofactor synthase, encoded by WP_066602204.1.
- ATP + L-Cysteine + L-Glutamate => ADP + Gamma-L-Glutamyl-L-cysteine + H+ + Phosphate in the cytosol. Gamma-glutamylcysteine synthetase (EC 6.3.2.2), no gene assigned.
- ATP + Gamma-L-Glutamyl-L-cysteine + Glycine => ADP + Reduced glutathione + H+ + Phosphate in the cytosol. Glutathione synthetase (EC 6.3.2.3), encoded by WP_066605682.1.
- Formaldehyde + Reduced glutathione <=> Hydroxymethylglutathione in the cytosol. Formaldehyde glutathione ligase (spontaneous) (EC 4.4.1.22), spontaneous (no gene).
- Hydroxymethylglutathione + NAD+ <=> S-Formylglutathione + H+ + NADH in the cytosol. Formaldehyde dehydrogenase (EC 1.1.1, 1.1.1.284), encoded by WP_066609151.1.
- S-Formylglutathione + H2O => Formate + Reduced glutathione + H+ in the cytosol. S-Formylglutathione hydralase (EC 3.1.2.12), encoded by WP_066609152.1.
- Oxidized glutathione + H+ + NADPH <=> 2 Reduced glutathione + NADP+ in the cytosol. Glutathione oxidoreductase (EC 1.8.1.7), encoded by WP_066601613.1.
- ATP + L-Glutamate + TRNA (Glu) => AMP + L-Glutamyl-tRNA(Glu) + Diphosphate in the cytosol. Glutamyl-tRNA synthetase (EC 6.1.1.24), encoded by WP_066602209.1 or WP_066606967.1.
- L-Glutamyl-tRNA(Glu) + H+ + NADPH => L-Glutamate 1-semialdehyde + NADP+ + TRNA (Glu) in the cytosol. Glutamyl-tRNA reductase (EC 1.2.1.70), no gene assigned.
- L-Glutamate 1-semialdehyde <=> 5-Amino-4-oxopentanoate in the cytosol. Glutamate-1-semialdehyde aminotransferase (EC 5.4.3.8), no gene assigned.
- 2 5-Amino-4-oxopentanoate => H+ + 2 H2O + Porphobilinogen in the cytosol. Porphobilinogen synthase (EC 4.2.1.24), encoded by WP_066601022.1.
- H2O + 4 Porphobilinogen => Hydroxymethylbilane + 4 Ammonium in the cytosol. Hydroxymethylbilane synthase (EC 4.3.1.8), encoded by WP_066606956.1.
- Hydroxymethylbilane => H2O + Uroporphyrinogen III in the cytosol. Uroporphyrinogen-III synthase (EC 4.2.1.75), encoded by WP_066603310.1.
- 2 S-Adenosyl-L-methionine + Uroporphyrinogen III => 2 S-Adenosyl-L-homocysteine + Dihydrosirohydrochlorin + H+ in the cytosol. Uroporphyrinogen methyltransferase (EC 2.1.1.107), encoded by WP_066603310.1 or WP_066604612.1 or WP_066604645.1.
- Dihydrosirohydrochlorin + NAD+ => H+ + NADH + Sirohydrochlorin in the cytosol. Sirohydrochlorin dehydrogenase (NAD) (EC 1.3.1.76), encoded by WP_066603310.1 or WP_066604612.1.
- Fe2+ + Sirohydrochlorin => 3 H+ + Siroheme in the cytosol. Sirohydrochlorin ferrochelatase (EC 4.99.1.4), encoded by WP_066603310.1 or WP_066604612.1.
- Dihydrosirohydrochlorin + NAD+ => H+ + NADH + Sirohydrochlorin 2 in the cytosol. SHCHD3, encoded by WP_066604612.1.
- 4 H+ + Uroporphyrinogen III => 4 CO2 + Coproporphyrinogen III in the cytosol. Uroporphyrinogen decarboxylase (uroporphyrinogen III) (EC 4.1.1.37), encoded by WP_066607213.1.
- Coproporphyrinogen III + 2 H+ + O2 => 2 CO2 + 2 H2O + Protoporphyrinogen IX in the cytosol. Coproporphyrinogen oxidase (O2 required) (EC 1.3.3.3), encoded by WP_066600090.1 or WP_066604499.1.
- 1.5 O2 + Protoporphyrinogen IX => 3 H2O + Protoporphyrin in the cytosol. Protoporphyrinogen oxidase (aerobic) (EC 1.3.3.4), encoded by WP_066607210.1 or WP_066607349.1.
- Fe2+ + Protoporphyrin => 2 H+ + Protoheme in the cytosol. Ferrochelatase (EC 4.99.1.1), encoded by WP_066604372.1.
- 2 S-Adenosyl-L-methionine + Coproporphyrinogen III => 2 CO2 + 2 5'-Deoxyadenosine + 2 L-Methionine + Protoporphyrinogen IX in the cytosol. Oxygen Independent coproporphyrinogen-III oxidase (EC 1.3.99.22), encoded by WP_066604499.1.
- 5'-Deoxyadenosine + H2O => 5'-deoxyribose + Adenine in the cytosol. 5'-deoxyadenosine nuclosidase, encoded by WP_066600106.1.
- L-Glutamate + 2-Oxo-3-hydroxy-4-phosphobutanoate <=> 2-Oxoglutarate + O-Phospho-4-hydroxy-L-threonine in the cytosol. O-Phospho-4-hydroxy-L-threonine:2-oxoglutarate aminotransferase (EC 2.6.1.52), no gene assigned.
- H2O + O-Phospho-4-hydroxy-L-threonine => 4-Hydroxy-L-threonine + Phosphate in the cytosol. 4-Hydroxy-L-threonine synthase (EC 4.2.3.1), encoded by WP_066599495.1.
- 4-Hydroxy-L-threonine + ATP => ADP + H+ + O-Phospho-4-hydroxy-L-threonine in the cytosol. 4-Hydroxy-L-threonine kinase (EC 2.7.1), no gene assigned.
- 5-amino-1-(5-phospho-D-ribosyl)imidazole + H2O => 4-Amino-2-methyl-5-phosphomethylpyrimidine + 2 Formate + 4 H+ in the cytosol. 4-amino-2-methyl-5-phosphomethylpyrimidine synthetase, encoded by WP_066598968.1.
- 4-Amino-2-methyl-5-phosphomethylpyrimidine + ATP => 2-Methyl-4-amino-5-hydroxymethylpyrimidine diphosphate + ADP in the cytosol. Phosphomethylpyrimidine kinase (EC 2.7.4.7), encoded by WP_066600847.1.
- 5-amino-1-(5-phospho-D-ribosyl)imidazole + H2O + NAD+ => 4-Amino-2-methyl-5-phosphomethylpyrimidine + 2 Formate + 3 H+ + NADH in the cytosol. 4-amino-2-methyl-5-phosphomethylpyrimidine synthetase, encoded by WP_066598968.1.
- L-Aspartate + Ubiquinone-8 => H+ + Iminoaspartate + Ubiquinol-8 in the cytosol. L-aspartate oxidase, encoded by WP_066605739.1.
- L-Aspartate + Fumarate => H+ + Iminoaspartate + Succinate in the cytosol. L-aspartate oxidase (EC 1.5.99), encoded by WP_066605739.1.
- L-Aspartate + O2 => H+ + Hydrogen peroxide + Iminoaspartate in the cytosol. L-aspartate oxidase (EC 1.4.3.16), encoded by WP_066605739.1.
- L-Cysteine + Dethiobiotin => L-Alanine + Biotin + 2 H+ in the cytosol. Biotin synthase (ala-L producing), encoded by WP_066602496.1.
- Dethiobiotin + 2 Sulfur <=> Biotin + Hydrogen sulfide in the cytosol. Biotin synthase (EC 2.8.1.6), no gene assigned.
- S-Adenosyl-L-methionine + Dethiobiotin + Sulfur => Biotin + 5'-Deoxyadenosine + H+ + L-Methionine in the cytosol. Biotin synthase (EC 2.8.1.6), encoded by WP_066602496.1.
- GTP + H2O => Cyclic pyranopterin monophosphate + Diphosphate in the cytosol. Cyclic pyranopterin monophosphate synthase (EC 4.1.99.18), encoded by WP_066602202.1 and WP_066603282.1.
- D-Ribulose 5-phosphate => 3,4-dihydroxy-2-butanone 4-phosphate + Formate + H+ in the cytosol. 3,4-Dihydroxy-2-butanone-4-phosphate synthase (EC 4.1.99.12), encoded by WP_009821814.1 or WP_066606405.1 or WP_066607178.1.
- 4-(1-D-Ribitylamino)-5-aminouracil + 3,4-dihydroxy-2-butanone 4-phosphate => 6,7-Dimethyl-8-(1-D-ribityl)lumazine + 2 H2O + Phosphate in the cytosol. Riboflavin synthase (EC 2.5.1.78), encoded by WP_066606879.1.
- 2 6,7-Dimethyl-8-(1-D-ribityl)lumazine => 4-(1-D-Ribitylamino)-5-aminouracil + Riboflavin in the cytosol. Riboflavin synthase (EC 2.5.1.9), encoded by WP_066606873.1 or WP_066606879.1.
- ATP + Riboflavin => ADP + FMN + H+ in the cytosol. Riboflavin kinase (EC 2.7.1.26), encoded by WP_066601131.1 or WP_066605835.1.
- ATP + FMN + H+ => FAD + Diphosphate in the cytosol. FMN adenylyltransferase (EC 2.7.7.2), encoded by WP_066601131.1.
- FMN + H+ + NADH => Reduced FMN + NAD+ in the cytosol. FMN reductase (EC 1.5.1.42), encoded by WP_066606881.1.
- H+ + O-Succinylbenzoyl-CoA => 1,4-dihydroxy-2-napthoyl-CoA + H2O in the cytosol. 1,4-dihydroxy-2-napthoyl-CoA synthase, no gene assigned.
- 1,4-dihydroxy-2-napthoyl-CoA + H2O => CoA + 1,4-Dihydroxy-2-naphthoate + H+ in the cytosol. 1,4-dihydroxy-2-napthoyl-CoA thioesterase, encoded by WP_066607011.1.
- D-Erythrose 4-phosphate + H2O + NAD+ <=> 4-Phospho-D-erythronate + 2 H+ + NADH in the cytosol. Erythrose 4-phosphate dehydrogenase (EC 1.2.1.72), encoded by WP_066602296.1.
- 4-Phospho-D-erythronate + NAD+ <=> H+ + NADH + 2-Oxo-3-hydroxy-4-phosphobutanoate in the cytosol. Erythronate 4-phosphate (4per) dehydrogenase (EC 1.1.1.290), no gene assigned.
- ATP + GDP => AMP + H+ + Guanosine 3',5'-bis(diphosphate) in the cytosol. GDP diphosphokinase (EC 2.7.6.5), encoded by WP_066604572.1.
- H2O + Guanosine 3',5'-bis(diphosphate) => GDP + Diphosphate in the cytosol. Guanosine-3',5'-bis(diphosphate) 3'-diphosphatase (EC 3.1.7.2), encoded by WP_066604572.1.
- GTP + H2O => 2-Amino-4-hydroxy-6-(erythro-1,2,3-trihydroxypropyl)dihydropteridine triphosphate + Formate + H+ in the cytosol. GTP cyclohydrolase I (EC 3.5.4.16), encoded by WP_066605013.1 or WP_066606263.1.
- 2-Amino-4-hydroxy-6-(erythro-1,2,3-trihydroxypropyl)dihydropteridine triphosphate + H2O => Dihydroneopterin monophosphate + H+ + Diphosphate in the cytosol. Dihydroneopterin triphosphate pyrophosphatase (EC 3.6.1.67), encoded by WP_024018151.1 or WP_066601491.1 or WP_066606125.1 or WP_066608921.1.
- Dihydroneopterin monophosphate + H2O => Dihydroneopterin + Phosphate in the cytosol. Dihydroneopterin monophosphate dephosphorylase (EC 3.6.1.-), encoded by WP_024018151.1 or WP_066601491.1 or WP_066606125.1 or WP_066608921.1.
- Dihydroneopterin <=> 6-hydroxymethyl dihydropterin + Glycolaldehyde in the cytosol. Dihydroneopterin aldolase reversible (EC 4.1.2.25), encoded by WP_066600742.1.
- 6-hydroxymethyl dihydropterin + ATP => 6-hydroxymethyl-dihydropterin pyrophosphate + AMP + H+ in the cytosol. 6-hydroxymethyl-dihydropterin pyrophosphokinase (EC 2.7.6.3), encoded by WP_066603049.1.
- GTP + 3 H2O => 2,5-Diamino-6-(ribosylamino)-4-(3H)-pyrimidinone 5'-phosphate + Formate + 2 H+ + Diphosphate in the cytosol. GTP cyclohydrolase II (25drapp) (EC 3.5.4.25), encoded by WP_066606405.1 or WP_066607178.1.
- 2,5-Diamino-6-(ribosylamino)-4-(3H)-pyrimidinone 5'-phosphate + H+ + H2O => 5-Amino-6-(5'-phosphoribosylamino)uracil + Ammonium in the cytosol. Diaminohydroxyphosphoribosylaminopryrimidine deaminase (25drapp) (EC 3.5.4.26), encoded by WP_066606867.1.
- 5-Amino-6-(5'-phosphoribosylamino)uracil + H+ + NADPH => 5-Amino-6-(5'-phosphoribitylamino)uracil + NADP+ in the cytosol. 5-amino-6-(5-phosphoribosylamino)uracil reductase (EC 1.1.1.193), encoded by WP_066606867.1.
- 5-Amino-6-(5'-phosphoribitylamino)uracil + H2O => 4-(1-D-Ribitylamino)-5-aminouracil + Phosphate in the cytosol. Pyrimidine phosphatase (EC 3.1.3.-), no gene assigned.
- ATP + GTP => AMP + Guanosine 3'-diphosphate 5'-triphosphate + H+ in the cytosol. GTP diphosphokinase (EC 2.7.6.5), encoded by WP_066604572.1.
- Guanosine 3'-diphosphate 5'-triphosphate + H2O => GTP + Diphosphate in the cytosol. Guanosine 3'-diphosphate 5'-triphosphate 3'-diphosphatase (EC 3.1.7.2), encoded by WP_066604572.1.
- 4-Amino-5-hydroxymethyl-2-methylpyrimidine + ATP => 4-Amino-2-methyl-5-phosphomethylpyrimidine + ADP + H+ in the cytosol. Hydroxymethylpyrimidine kinase (ATP) (EC 2.7.1.49), encoded by WP_066600847.1.
- H+ + Octanoyl-ACP (n-C8:0ACP) => Acyl carrier protein + Octanoate (protein bound) in the cytosol. Lipoyl(octanoyl) transferase, encoded by WP_066600077.1.
- [4Fe-4S] iron-sulfur cluster + 2 S-Adenosyl-L-methionine + H+ + NAD+ + Octanoate (protein bound) => [2Fe-2S] iron-sulfur cluster + 2 5'-Deoxyadenosine + 2 Fe2+ + Lipoate (protein bound) + 2 L-Methionine + NADH in the cytosol. Lipoate synthase, encoded by WP_066602130.1.
- [2Fe-2S] iron-sulfur cluster + S-Adenosyl-L-methionine + Dethiobiotin => [2Fe-1S] desulfurated iron-sulfur cluster + Biotin + 5'-Deoxyadenosine + H+ + L-Methionine in the cytosol. Biotin synthase, encoded by WP_066602496.1.
- [2Fe-1S] desulfurated iron-sulfur cluster + ATP + H2O + SufBCD scaffold complex + SufSE with bound sulfur => ADP + 5 H+ + Phosphate + SufBCD with bound [2Fe-2S] cluster + SufSE sulfur acceptor complex in the cytosol. SUF [2Fe-2S] regeneration, encoded by WP_066606667.1 and WP_066606669.1 and WP_066606672.1 and WP_066606678.1 and WP_066606691.1.
- ATP + FADH2 + 2 Fe2+ + H2O + SufBCD with bound [2Fe-2S] cluster + 2 SufSE with bound sulfur => ADP + FAD + 7 H+ + Phosphate + SufBCD with two bound [2Fe-2S] clusters + 2 SufSE sulfur acceptor complex in the cytosol. SUF [2Fe-2S] Synthesis II, no gene assigned.
- FADH2 + 2 H+ + SufBCD with two bound [2Fe-2S] clusters => FAD + SufBCD with bound [4Fe-4S] cluster in the cytosol. SUF [4Fe-4S] Reduction, encoded by WP_066606669.1 and WP_066606672.1 and WP_066606678.1.
- 4 H+ + SufBCD with bound [4Fe-4S] cluster => [4Fe-4S] iron-sulfur cluster + SufBCD scaffold complex in the cytosol. SUF [4Fe-4S] Transfer, encoded by WP_066606657.1 and WP_066606669.1 and WP_066606672.1 and WP_066606678.1.
- L-Cysteine + SufSE sulfur acceptor complex => L-Alanine + SufSE with bound sulfur in the cytosol. SUF Cysteine desulfuration, encoded by (WP_066601716.1 and WP_066606691.1) or (WP_066606667.1 and WP_066606691.1).
- 4 H+ + SufBCD with bound [2Fe-2S] cluster => [2Fe-2S] iron-sulfur cluster + SufBCD scaffold complex in the cytosol. SUF [2Fe-2S] Transfer, encoded by WP_066606657.1 and WP_066606669.1 and WP_066606672.1 and WP_066606678.1.
- 3-Methyl-2-oxobutanoate + H2O + 5,10-Methylenetetrahydrofolate => 2-Dehydropantoate + 5,6,7,8-Tetrahydrofolate in the cytosol. 3-methyl-2-oxobutanoate hydroxymethyltransferase (EC 2.1.2.11), encoded by WP_066600687.1.
- 2-Dehydropantoate + H+ + NADPH => NADP+ + (R)-Pantoate in the cytosol. 2-dehydropantoate 2-reductase (EC 1.1.1.169), no gene assigned.
- Beta-Alanine + ATP + (R)-Pantoate => AMP + H+ + (R)-Pantothenate + Diphosphate in the cytosol. Pantothenate synthase (EC 6.3.2.1), encoded by WP_066607207.1.
- ATP + (R)-Pantothenate => D-4'-Phosphopantothenate + ADP + H+ in the cytosol. Pantothenate kinase (EC 2.7.1.33), encoded by WP_066602229.1.
- H2O + NAD+ => AMP + 2 H+ + NMN in the cytosol. NAD diphosphatase (EC 3.6.1.9), encoded by WP_066599343.1 or WP_066603667.1.
- ATP + H+ + NMN => NAD+ + Diphosphate in the cytosol. Nicotinamide-nucleotide adenylyltransferase (EC 2.7.7.18), no gene assigned.
- ATP + NAD+ => ADP + H+ + NADP+ in the cytosol. NAD kinase (EC 2.7.1.23), encoded by WP_066603285.1.
- ATP + Deamino-NAD+ + Ammonium => AMP + H+ + NAD+ + Diphosphate in the cytosol. NAD synthase (nh3) (EC 6.3.1.5), encoded by WP_066606969.1.
- N-((R)-4-Phosphopantothenoyl)-L-cysteine + H+ => CO2 + Pantetheine 4'-phosphate in the cytosol. Phosphopantothenoylcysteine decarboxylase (EC 4.1.1.36), encoded by WP_066600228.1.
- ATP + H+ + Pantetheine 4'-phosphate => Dephospho-CoA + Diphosphate in the cytosol. Pantetheine-phosphate adenylyltransferase (EC 2.7.7.3), encoded by WP_066603743.1.
- ATP + Dephospho-CoA => ADP + CoA + H+ in the cytosol. Dephospho-CoA kinase (EC 2.7.1.24), encoded by WP_066607220.1.
- S-Adenosyl-L-methionine + NADPH + L-Tyrosine => P-Cresol + 5'-Deoxyadenosine + Dehydroglycine + H+ + L-Methionine + NADP+ in the cytosol. Tyrosine lyase (EC 4.1.99.19), encoded by WP_082678958.1.

Genes: WP_066599495.1, WP_066600106.1, WP_066600186.1, WP_066601083.1, WP_066603023.1, WP_066600232.1, WP_066598968.1, WP_066606867.1, WP_066605739.1, WP_066602204.1, WP_066604642.1, WP_066602496.1, WP_066601554.1, WP_066602202.1, WP_066603282.1, WP_066600090.1, WP_066604499.1, WP_009821814.1, WP_066606405.1, WP_066607178.1, WP_066600985.1, WP_082678975.1, WP_066602912.1, WP_066607011.1, WP_066600742.1, WP_066605623.1, WP_066603746.1, WP_066605565.1, WP_066602946.1, WP_066604156.1, WP_024018151.1, WP_066601491.1, WP_066606125.1, WP_066608921.1, WP_066607220.1, WP_066603807.1, WP_066602296.1, WP_066609151.1, WP_066604372.1, WP_066601131.1, WP_066606881.1, WP_066604572.1, WP_066602209.1, WP_066606967.1, WP_066599949.1, WP_066601613.1, WP_066605682.1, WP_066605013.1, WP_066606263.1, WP_066599489.1, WP_066606956.1, WP_066600847.1, WP_066603049.1, WP_066603004.1, WP_066600077.1, WP_066602130.1, WP_066607193.1, WP_066602123.1, WP_066600931.1, WP_066600687.1, WP_066601542.1, WP_066600933.1, WP_066599343.1, WP_066603667.1, WP_066603285.1, WP_066606969.1, WP_066604593.1, WP_066607207.1, WP_066606153.1, WP_024018496.1, WP_066602229.1, WP_066601022.1, WP_066600228.1, WP_066607210.1, WP_066607349.1, WP_066603743.1, WP_066604598.1, WP_066605835.1, WP_066606879.1, WP_066606873.1, WP_066606667.1, WP_066606669.1, WP_066606672.1, WP_066606678.1, WP_066606691.1, WP_066606657.1, WP_066601716.1, WP_066609152.1, WP_066603310.1, WP_066604612.1, WP_066600922.1, WP_066606824.1, WP_082678958.1, WP_066603812.1, WP_066604645.1, WP_066607213.1